lipid metabolism > ''exotics'' (steroids, squalene etc) > sphingolipids
Physcomitrium patens, MapMan bin assignment (MapMan 3, cosmoss V1.6)

Identifier: 11.8.1
Parent bin: lipid metabolism > ''exotics'' (steroids, squalene etc)
Child terms with annotated genes: lipid metabolism > ''exotics'' (steroids, squalene etc) > sphingolipids > ceramidase (3); lipid metabolism > ''exotics'' (steroids, squalene etc) > sphingolipids > serine C-palmitoyltransferase (4); lipid metabolism > ''exotics'' (steroids, squalene etc) > sphingolipids > ceramide glucosyltransferase (1)

Genes assigned to this bin (59):
Pp1s113_2V6.1, Pp1s11_360V6.1, Pp1s11_360V6.2, Pp1s11_360V6.3, Pp1s11_360V6.4, Pp1s125_60V6.1, Pp1s137_212V6.1, Pp1s13_229V6.1, Pp1s151_75V6.1, Pp1s188_24V6.1, Pp1s188_24V6.2, Pp1s188_24V6.3, Pp1s188_24V6.4, Pp1s208_164V6.1, Pp1s21_206V6.1, Pp1s222_40V6.1, Pp1s227_57V6.1, Pp1s227_57V6.2, Pp1s22_422V6.1, Pp1s230_61V6.1, Pp1s233_114V6.1, Pp1s24_170V6.1, Pp1s24_170V6.2, Pp1s24_170V6.3, Pp1s24_170V6.4,
Pp1s251_26V6.1, Pp1s277_79V6.1, Pp1s293_7V6.1, Pp1s311_79V6.1, Pp1s311_79V6.2, Pp1s311_79V6.3, Pp1s341_37V6.1, Pp1s3_466V6.1, Pp1s452_16V6.1, Pp1s48_58V6.1, Pp1s48_58V6.2, Pp1s48_58V6.3, Pp1s48_58V6.4, Pp1s49_167V6.1, Pp1s49_167V6.2, Pp1s55_117V6.1, Pp1s55_117V6.2, Pp1s58_230V6.1, Pp1s65_21V6.1, Pp1s65_21V6.2, Pp1s69_244V6.1, Pp1s69_244V6.2, Pp1s69_244V6.3, Pp1s69_244V6.4, Pp1s70_225V6.1,
Pp1s70_225V6.2, Pp1s70_225V6.3, Pp1s71_314V6.1, Pp1s71_314V6.2, Pp1s7_231V6.1, Pp1s7_231V6.2, Pp1s83_104V6.1, Pp1s88_125V6.1, Pp1s88_125V6.2

Further genes annotated to more specific terms (2):
- Pp1s377_35V6.1
- Pp1s194_131V6.1
